Peroxisome - Simkania negevensis
KEGG pathway sng04146
Organism: Simkania negevensis (Prokaryotes > Bacteria > Chlamydiota > Simkania)
Derived from the reference map by orthology, which does not show that the pathway is active here.
Class: Cellular Processes > Transport and catabolism

[Genes]
icd (SNE_A03720): isocitrate dehydrogenase [NADP] [K00031; EC 1.1.1.42]
chrC (SNE_A09900): superoxide dismutase [Fe] [K04564; EC 1.15.1.1]
sodB (SNE_A12980): superoxide dismutase [Fe] [K04564; EC 1.15.1.1]
